Regulon: Gorai.011G091100 targets
Species: Gossypium raimondii
Database: PlantRegMap
Method: promoter scan with the factor's binding motif, no further support

Genes with the motif in their promoter (531):
Gorai.001G001200, Gorai.001G001700, Gorai.001G008200, Gorai.001G018300, Gorai.001G023200, Gorai.001G048200, Gorai.001G056500, Gorai.001G061300, Gorai.001G076100, Gorai.001G082700, Gorai.001G083000, Gorai.001G083900, Gorai.001G102800, Gorai.001G108800, Gorai.001G125200, Gorai.001G135000, Gorai.001G135600, Gorai.001G137000, Gorai.001G137300, Gorai.001G148100, Gorai.001G157400, Gorai.001G160600, Gorai.001G162700, Gorai.001G162800, Gorai.001G165800,
Gorai.001G166200, Gorai.001G178500, Gorai.001G179700, Gorai.001G181000, Gorai.001G182900, Gorai.001G184600, Gorai.001G185500, Gorai.001G187500, Gorai.001G211100, Gorai.001G216100, Gorai.001G217700, Gorai.001G225500, Gorai.001G234400, Gorai.001G252200, Gorai.001G253600, Gorai.001G259700, Gorai.001G268900, Gorai.001G275000, Gorai.001G275700, Gorai.002G028200, Gorai.002G031000, Gorai.002G035000, Gorai.002G040400, Gorai.002G045500, Gorai.002G046800,
Gorai.002G068300, Gorai.002G073400, Gorai.002G090000, Gorai.002G090100, Gorai.002G111700, Gorai.002G113100, Gorai.002G123700, Gorai.002G124300, Gorai.002G124500, Gorai.002G141600, Gorai.002G142700, Gorai.002G152100, Gorai.002G153000, Gorai.002G160100, Gorai.002G177500, Gorai.002G180900, Gorai.002G184600, Gorai.002G185300, Gorai.002G186200, Gorai.002G187900, Gorai.002G188800, Gorai.002G193500, Gorai.002G197700, Gorai.002G204200, Gorai.002G221000,
Gorai.002G234000, Gorai.002G250900, Gorai.002G255000, Gorai.002G256800, Gorai.002G267400, Gorai.002G268600, Gorai.003G002200, Gorai.003G004400, Gorai.003G005600, Gorai.003G013500, Gorai.003G025700, Gorai.003G026100, Gorai.003G031400, Gorai.003G038000, Gorai.003G038200, Gorai.003G048400, Gorai.003G053300, Gorai.003G053600, Gorai.003G079000, Gorai.003G079100, Gorai.003G081500, Gorai.003G104600, Gorai.003G113100, Gorai.003G114500, Gorai.003G123200,
Gorai.003G133300, Gorai.003G134200, Gorai.003G149500, Gorai.003G159000, Gorai.003G165200, Gorai.003G182700, Gorai.004G019100, Gorai.004G019800, Gorai.004G042700, Gorai.004G049300, Gorai.004G052700, Gorai.004G054800, Gorai.004G055400, Gorai.004G055600, Gorai.004G060200, Gorai.004G071700, Gorai.004G082900, Gorai.004G085000, Gorai.004G102100, Gorai.004G122800, Gorai.004G130600, Gorai.004G138300, Gorai.004G145500, Gorai.004G145700, Gorai.004G171200,
Gorai.004G175900, Gorai.004G184400, Gorai.004G194300, Gorai.004G195100, Gorai.004G196100, Gorai.004G203800, Gorai.004G207400, Gorai.004G222600, Gorai.004G244200, Gorai.004G255900, Gorai.004G260100, Gorai.004G261300, Gorai.004G267900, Gorai.004G271700, Gorai.004G287800, Gorai.004G288400, Gorai.005G000600, Gorai.005G005900, Gorai.005G013700, Gorai.005G014000, Gorai.005G040700, Gorai.005G041200, Gorai.005G043700, Gorai.005G057700, Gorai.005G067200,
Gorai.005G070500, Gorai.005G071300, Gorai.005G088800, Gorai.005G097900, Gorai.005G099000, Gorai.005G101300, Gorai.005G112200, Gorai.005G112400, Gorai.005G118100, Gorai.005G119400, Gorai.005G122000, Gorai.005G126600, Gorai.005G128300, Gorai.005G141900, Gorai.005G143100, Gorai.005G143900, Gorai.005G144700, Gorai.005G150900, Gorai.005G156000, Gorai.005G167300, Gorai.005G169900, Gorai.005G194500, Gorai.005G202200, Gorai.005G202400, Gorai.005G202600,
Gorai.005G204400, Gorai.005G207500, Gorai.005G209400, Gorai.005G213200, Gorai.005G216900, Gorai.005G222500, Gorai.005G227800, Gorai.005G244700, Gorai.005G245000, Gorai.005G253000, Gorai.005G259000, Gorai.005G261600, Gorai.005G265200, Gorai.005G266400, Gorai.005G267500, Gorai.006G015700, Gorai.006G019700, Gorai.006G028600, Gorai.006G034100, Gorai.006G036700, Gorai.006G037600, Gorai.006G055000, Gorai.006G055100, Gorai.006G057900, Gorai.006G059600,
Gorai.006G078500, Gorai.006G081400, Gorai.006G114800, Gorai.006G123400, Gorai.006G136600, Gorai.006G136700, Gorai.006G139400, Gorai.006G142500, Gorai.006G157300, Gorai.006G158000, Gorai.006G158100, Gorai.006G161500, Gorai.006G167500, Gorai.006G171500, Gorai.006G175400, Gorai.006G176000, Gorai.006G181300, Gorai.006G186100, Gorai.006G193300, Gorai.006G206300, Gorai.006G208300, Gorai.006G226900, Gorai.006G237700, Gorai.006G238400, Gorai.006G245900,
Gorai.006G246400, Gorai.006G270300, Gorai.007G007100, Gorai.007G009800, Gorai.007G010500, Gorai.007G018600, Gorai.007G033300, Gorai.007G035800, Gorai.007G043500, Gorai.007G057000, Gorai.007G064000, Gorai.007G083100, Gorai.007G086100, Gorai.007G086800, Gorai.007G088400, Gorai.007G093000, Gorai.007G097700, Gorai.007G101300, Gorai.007G102300, Gorai.007G103400, Gorai.007G103700, Gorai.007G117900, Gorai.007G132000, Gorai.007G149900, Gorai.007G150100,
Gorai.007G151900, Gorai.007G152500, Gorai.007G155500, Gorai.007G156700, Gorai.007G157200, Gorai.007G162600, Gorai.007G174800, Gorai.007G175900, Gorai.007G182000, Gorai.007G212500, Gorai.007G215600, Gorai.007G217000, Gorai.007G220300, Gorai.007G221500, Gorai.007G234400, Gorai.007G249600, Gorai.007G249700, Gorai.007G262000, Gorai.007G262900, Gorai.007G273600, Gorai.007G275600, Gorai.007G287400, Gorai.007G303200, Gorai.007G306900, Gorai.007G314800,
Gorai.007G321700, Gorai.008G002700, Gorai.008G009900, Gorai.008G013100, Gorai.008G014400, Gorai.008G027600, Gorai.008G029700, Gorai.008G029800, Gorai.008G030400, Gorai.008G043500, Gorai.008G048100, Gorai.008G065200, Gorai.008G065300, Gorai.008G065900, Gorai.008G070000, Gorai.008G075700, Gorai.008G076100, Gorai.008G080300, Gorai.008G088200, Gorai.008G099300, Gorai.008G099700, Gorai.008G106600, Gorai.008G108800, Gorai.008G112100, Gorai.008G116500,
Gorai.008G117000, Gorai.008G128100, Gorai.008G131800, Gorai.008G135600, Gorai.008G139700, Gorai.008G150100, Gorai.008G159100, Gorai.008G170100, Gorai.008G175600, Gorai.008G176700, Gorai.008G180600, Gorai.008G195300, Gorai.008G197000, Gorai.008G197500, Gorai.008G198500, Gorai.008G200000, Gorai.008G207800, Gorai.008G210400, Gorai.008G211000, Gorai.008G221800, Gorai.008G224200, Gorai.008G228900, Gorai.008G232100, Gorai.008G232300, Gorai.008G242700,
Gorai.008G247500, Gorai.008G266400, Gorai.008G268400, Gorai.008G269600, Gorai.008G274300, Gorai.008G276200, Gorai.008G277500, Gorai.008G280000, Gorai.008G293200, Gorai.009G001900, Gorai.009G007700, Gorai.009G010200, Gorai.009G020000, Gorai.009G023700, Gorai.009G025600, Gorai.009G027100, Gorai.009G027500, Gorai.009G032300, Gorai.009G035700, Gorai.009G035900, Gorai.009G038000, Gorai.009G042600, Gorai.009G045800, Gorai.009G055900, Gorai.009G058400,
Gorai.009G059600, Gorai.009G063000, Gorai.009G069800, Gorai.009G069900, Gorai.009G074500, Gorai.009G079700, Gorai.009G080700, Gorai.009G081100, Gorai.009G091800, Gorai.009G092100, Gorai.009G100500, Gorai.009G102600, Gorai.009G103600, Gorai.009G112300, Gorai.009G118400, Gorai.009G132600, Gorai.009G135400, Gorai.009G142300, Gorai.009G143700, Gorai.009G149300, Gorai.009G152500, Gorai.009G154900, Gorai.009G157500, Gorai.009G166700, Gorai.009G169500,
Gorai.009G186500, Gorai.009G187300, Gorai.009G188900, Gorai.009G189200, Gorai.009G195900, Gorai.009G197100, Gorai.009G199800, Gorai.009G204500, Gorai.009G207800, Gorai.009G213300, Gorai.009G219300, Gorai.009G225800, Gorai.009G230000, Gorai.009G237000, Gorai.009G238800, Gorai.009G243900, Gorai.009G261200, Gorai.009G267300, Gorai.009G268100, Gorai.009G269000, Gorai.009G273900, Gorai.009G276100, Gorai.009G278000, Gorai.009G282400, Gorai.009G295500,
Gorai.009G306300, Gorai.009G310600, Gorai.009G310900, Gorai.009G338800, Gorai.009G363300, Gorai.009G367900, Gorai.009G369000, Gorai.009G375700, Gorai.009G413600, Gorai.009G415900, Gorai.010G025500, Gorai.010G028600, Gorai.010G029300, Gorai.010G032700, Gorai.010G035400, Gorai.010G039800, Gorai.010G043200, Gorai.010G054800, Gorai.010G060200, Gorai.010G065100, Gorai.010G080000, Gorai.010G081700, Gorai.010G088000, Gorai.010G094800, Gorai.010G100900,
Gorai.010G101700, Gorai.010G104600, Gorai.010G105100, Gorai.010G141100, Gorai.010G144700, Gorai.010G147400, Gorai.010G168400, Gorai.010G169800, Gorai.010G176700, Gorai.010G178700, Gorai.010G180000, Gorai.010G190800, Gorai.010G225700, Gorai.010G234000, Gorai.010G237500, Gorai.010G241900, Gorai.010G242800, Gorai.011G001000, Gorai.011G005100, Gorai.011G011800, Gorai.011G016500, Gorai.011G028000, Gorai.011G040400, Gorai.011G041300, Gorai.011G045000,
Gorai.011G056700, Gorai.011G056800, Gorai.011G066800, Gorai.011G085700, Gorai.011G092100, Gorai.011G093800, Gorai.011G095000, Gorai.011G098500, Gorai.011G101500, Gorai.011G106400, Gorai.011G111800, Gorai.011G132100, Gorai.011G164800, Gorai.011G170700, Gorai.011G172700, Gorai.011G175000, Gorai.011G176000, Gorai.011G186400, Gorai.011G194100, Gorai.011G195000, Gorai.011G196200, Gorai.011G198100, Gorai.011G200700, Gorai.011G216700, Gorai.011G232000,
Gorai.011G247600, Gorai.011G247900, Gorai.011G290100, Gorai.012G013500, Gorai.012G023900, Gorai.012G041400, Gorai.012G042500, Gorai.012G043000, Gorai.012G043800, Gorai.012G049100, Gorai.012G061600, Gorai.012G072900, Gorai.012G074100, Gorai.012G077500, Gorai.012G080700, Gorai.012G082200, Gorai.012G118600, Gorai.012G126100, Gorai.012G149800, Gorai.012G153300, Gorai.013G002600, Gorai.013G004500, Gorai.013G008400, Gorai.013G047600, Gorai.013G047800,
Gorai.013G055400, Gorai.013G064000, Gorai.013G069500, Gorai.013G074700, Gorai.013G075700, Gorai.013G088700, Gorai.013G091700, Gorai.013G101500, Gorai.013G104300, Gorai.013G145900, Gorai.013G155000, Gorai.013G157700, Gorai.013G167100, Gorai.013G167500, Gorai.013G167900, Gorai.013G171100, Gorai.013G181500, Gorai.013G199800, Gorai.013G206400, Gorai.013G229500, Gorai.013G237900, Gorai.013G241900, Gorai.013G242300, Gorai.013G248700, Gorai.013G251200,
Gorai.013G260600, Gorai.013G264500, Gorai.013G268400, Gorai.013G272300, Gorai.N005800, Gorai.N024600
